Sphingolipid metabolism in Laccaria amethystina LaAM-08-1

Class: Lipid metabolism. Proteins placed by automatic annotation (unreviewed entries).

Member: sphingolipid 4-desaturase (EC 1.14.19.17). Genes: K443DRAFT_130047 (A0A0C9XX50)
  an N-acylsphinganine + 2 Fe(II)-[cytochrome b5] + O2 + 2 H(+) = an N-acylsphing-4-enine + 2 Fe(III)-[cytochrome b5] + 2 H2O [RHEA:46544]
Other members. Genes: K443DRAFT_342456 (A0A0C9X085), K443DRAFT_673377 (A0A0C9YHJ4)
